# Mismatch repair - Melittangium boletus
KEGG pathway mbd03430
Organism: Melittangium boletus (Prokaryotes > Bacteria > Myxococcota > Melittangium)
Genes are placed on KEGG's reference pathway by orthology. The organism may not use every step.
Class: Genetic Information Processing > Replication and repair

DNA mismatch repair (MMR) is a highly conserved biological pathway that plays a key role in maintaining genomic stability. MMR corrects DNA mismatches generated during DNA replication, thereby preventing mutations from becoming permanent in dividing cells. MMR also suppresses homologous recombination and was recently shown to play a role in DNA damage signaling. Defects in MMR are associated with genome-wide instability, predisposition to certain types of cancer including HNPCC, resistance to certain chemotherapeutic agents, and abnormalities in meiosis and sterility in mammalian systems. The Escherichia coli MMR pathway has been extensively studied and is well characterized. In E. coli, the mismatch-activated MutS-MutL-ATP complex licenses MutH to incise the nearest unmethylated GATC sequence. UvrD and an exonuclease generate a gap. This gap is filled by pol III and DNA ligase. The GATC sites are then methylated by Dam. Several human MMR proteins have been identified based on their homology to E. coli MMR proteins. These include human homologs of MutS and MutL. Although E. coli MutS and MutL proteins are homodimers, human MutS and MutL homologs are heterodimers. The role of hemimethylated dGATC sites as a signal for strand discrimination is not conserved from E. coli to human. Human MMR is presumed to be nick-directed in vivo, and is thought to discriminate daughter and template strands using a strand-specific nick.

Genes:
MEBOL_000358: DNA polymerase III delta subunit [K02340; EC 2.7.7.7]
MEBOL_000359: DNA polymerase III delta prime subunit [K02341; EC 2.7.7.7]
MEBOL_000858: helicase UvrD [K03657; EC 5.6.2.4]
MEBOL_001293: DNA ligase (NAD(+)) LigA [K01972; EC 6.5.1.2]
MEBOL_001499: DNA polymerase III subunit alpha [K02337; EC 2.7.7.7]
MEBOL_003651: DNA polymerase III subunit beta [K02338; EC 2.7.7.7]
MEBOL_004513: single-strand DNA-binding protein [K03111]
MEBOL_005070: ATP-dependent DNA helicase UvrD\/PcrA [K03657; EC 5.6.2.4]
MEBOL_005201: DNA polymerase III subunit gamma\/tau [K02343; EC 2.7.7.7]
MEBOL_006232: DNA mismatch repair protein MutS2 [K07456]
MEBOL_006624: DNA mismatch repair protein MutL [K03572]
MEBOL_007509: DNA mismatch repair protein MutS [K03555]
MEBOL_008012: exodeoxyribonuclease VII small subunit [K03602; EC 3.1.11.6]
MEBOL_008013: exodeoxyribonuclease VII large subunit [K03601; EC 3.1.11.6]
MEBOL_008083: single-stranded-DNA-specific exonuclease [K07462; EC 3.1.-.-]
